EIF5A hypusination in Drosophila persimilis

Class: Protein modification. Proteins placed by automatic annotation (unreviewed entries).

Member: deoxyhypusine monooxygenase (EC 1.14.99.29). Genes: Dper\GL23526 (Dper_GL23526, B4G2Y6)
  [eIF5A protein]-deoxyhypusine + AH2 + O2 = [eIF5A protein]-hypusine + A + H2O [RHEA:14101]
